NPY
Organism: Homo sapiens
Modification: phosphorylation
Evidence: text mining, prediction, high-throughput screens or automatic expansion of pathway diagrams; not curated as such by hand; the effect may be indirect
Protein name: Pro-neuropeptide Y

Proteins and sites reported downstream:
1. STAT3: Tyr705 [REACH; PMID 26131716]; Ser727 [REACH; PMID 26131716]